Organism: Halobaculum saliterrae. Proteins placed by automatic annotation (unreviewed entries).

Sub-pathway: CTP from cytidine
Step 1 of 3: uridine/cytidine kinase (EC 2.7.1.48). Genes: udk (GRX01_18550, A0A6B0T140)
  cytidine + ATP = CMP + ADP + H(+) [RHEA:24674]
  uridine + ATP = UMP + ADP + H(+) [RHEA:16825]

Pathway: CTP biosynthesis via salvage pathway (pyrimidine metabolism) in Halobaculum saliterrae.
